Clostridium perfringens 497/86

Carbohydrate-active enzymes of this genome, by CAZy family (locus or protein name [GenBank protein]).
Taxonomy ID: 1502
Lineage: cellular organisms; Bacteria; Bacillati; Bacillota; Clostridia; Eubacteriales; Clostridiaceae; Clostridium
Glycoside Hydrolases (GH) in 51 proteins; GlycosylTransferases (GT) in 32 proteins; Carbohydrate Esterases (CE) in 8 proteins; Carbohydrate-Binding Modules (CBM) in 19 proteins

GH1
  KLF38_13095 [UBK68786.1]
  KLF38_11560 [UBK68509.1]
GH2
  KLF38_03930 [UBK69536.1]
  KLF38_06420 [UBK70004.1]
  KLF38_03710 [UBK69495.1]
GH2+GH2+CBM51
  KLF38_09270 [UBK68104.1]
GH13
  KLF38_02040 [UBK69190.1]
GH16+CBM4+CBM4+CBM4
  KLF38_13115 [UBK68789.1]
GH20
  KLF38_04750 [UBK69681.1]
  KLF38_05195 [UBK69768.1]
GH23
  KLF38_09865 [UBK68215.1]
GH25
  KLF38_06635 [UBK67599.1]
GH29
  KLF38_03235 [UBK69413.1]
  KLF38_09280 [UBK68106.1]
GH31
  KLF38_11745 [UBK68538.1]
GH32
  KLF38_04525 [UBK69640.1]
  KLF38_07610 [UBK67787.1]
GH33
  KLF38_04240 (NanH) [UBK69589.1]
GH36
  KLF38_02400 [UBK69255.1]
GH38
  KLF38_07100 [UBK67688.1]
  KLF38_10315 [UBK68301.1]
  KLF38_04040 [UBK69552.1]
GH42
  KLF38_00885 [UBK70011.1]
GH63
  KLF38_01785 [UBK69144.1]
GH73
  KLF38_06275 [UBK69976.1]
  KLF38_03015 [UBK69370.1]
GH77
  KLF38_11740 (MalQ) [UBK68537.1]
GH84
  KLF38_07575 [UBK67780.1]
GH84+CBM32
  KLF38_06290 (NagJ) [UBK69979.1]
GH85+CBM32
  KLF38_01475 [UBK69086.1]
  KLF38_03875 [UBK69526.1]
GH95+CBM51
  KLF38_09275 [UBK68105.1]
GH101
  KLF38_03370 [UBK69438.1]
GH112
  KLF38_02705 (GnpA) [UBK69314.1]
GH123
  KLF38_06415 [UBK70003.1]
GH125
  KLF38_02085 [UBK69199.1]
GH126
  KLF38_09860 [UBK68214.1]
GH133
  KLF38_11730 [UBK68535.1]
GH190
  KLF38_12910 [UBK68749.1]
GHnc
  KLF38_07240 [UBK67715.1]
  KLF38_13545 [UBK70075.1]
  KLF38_00225 [UBK68882.1]
GT2
  KLF38_03480 [UBK69459.1]
  KLF38_02340 (fragment) [UBK69244.1]
  KLF38_02890 [UBK69346.1]
  KLF38_04740 [UBK69679.1]
  KLF38_02255 [UBK69229.1]
  KLF38_02960 [UBK69360.1]
  KLF38_10280 [UBK68294.1]
GT4
  KLF38_11045 [UBK68434.1]
  KLF38_02995 [UBK70019.1]
  KLF38_02350 (fragment) [UBK69246.1]
  KLF38_02240 [UBK69226.1]
  KLF38_11065 [UBK68438.1]
  KLF38_02270 [UBK69232.1]
  KLF38_02245 [UBK69227.1]
  KLF38_02330 [UBK69242.1]
GT5
  KLF38_00485 (GlgA) [UBK70010.1]
GT26
  KLF38_02325 [UBK69241.1]
  KLF38_09255 [UBK68101.1]
GT28
  KLF38_10240 (fragment) [UBK70052.1]
  KLF38_10980 [UBK70055.1]
GT32
  KLF38_02265 [UBK69231.1]
GT35
  KLF38_11735 [UBK68536.1]
  KLF38_00490 [UBK68923.1]
GT51
  KLF38_09715 [UBK68186.1]
GT119
  KLF38_09195 (SpovE) [UBK68090.1]
  KLF38_10585 (RodA) [UBK68352.1]
  KLF38_01680 [UBK69124.1]
GT122
  KLF38_02260 [UBK69230.1]
GTnc
  KLF38_01385 [UBK69070.1]
  KLF38_09250 [UBK68100.1]
  KLF38_01395 [UBK69072.1]
  KLF38_01380 [UBK69069.1]
CE4
  KLF38_07940 [UBK67851.1]
  KLF38_07495 [UBK67764.1]
  KLF38_03910 [UBK69533.1]
  KLF38_09240 (PdaA) [UBK68098.1]
  KLF38_07360 [UBK67739.1]
  KLF38_07660 [UBK67796.1]
  KLF38_09455 (PdaB) [UBK68137.1]
CE9
  KLF38_10795 (NagA) [UBK68392.1]
CBM32
  KLF38_03950 [UBK69539.1]
CBM32+CBM40+GH33
  KLF38_02625 (NanJ) [UBK69298.1]
CBM32+GH36+CBM32
  KLF38_06410 [UBK70002.1]
CBM32+GH89+CBM32+CBM32+CBM32+CBM32+CBM32
  KLF38_04095 [UBK69563.1]
CBM34+GH13
  KLF38_00495 [UBK68924.1]
  KLF38_03845 [UBK69520.1]
CBM48+GH13
  KLF38_07665 (PulA) [UBK67797.1]
  KLF38_07840 (PulA) [UBK67831.1]
  KLF38_00480 (GlgB) [UBK68922.1]
  KLF38_07845 (GlgB) [UBK67832.1]
CBM50
  KLF38_11025 [UBK68430.1]
CBM51+CBM51
  KLF38_06455 [UBK67568.1]